One subsystem of EMBL GEMs Amphritea japonica ATCC BAA 1530 JAMM 1866, a genome-scale metabolic model of Amphritea japonica ATCC BAA 1530 JAMM 1866: 24 reactions and 2 genes.
The model file names no subsystems; reactions are grouped by the subsystem or pathway that their identifiers have in BiGG, VMH, KEGG or MetaCyc, so a group may be only a fragment of its pathway.

1. 3 Hydroxyacyl ACPCoA Transacylase
   (R)-3-Hydroxydecanoyl-[acyl-carrier protein] + CoA ⇌ Acyl carrier protein + (R)-Hydroxydecanoyl-CoA  (cytosol)

2. 3 Hydroxyacyl ACPCoA Transacylase
   (R)-3-Hydroxydodecanoyl-[acyl-carrier protein] + CoA ⇌ Acyl carrier protein + (R)-3-Hydroxydodecanoyl-CoA  (cytosol)

3. 3 Hydroxyacyl ACPCoA Transacylase
   (R)-3-Hydroxytetradecanoyl-[acyl-carrier protein] + CoA ⇌ Acyl carrier protein + (R)-3-hydroxytetradecanoyl-coa  (cytosol)

4. 3 Hydroxyacyl ACPCoA Transacylase
   (R)-3-Hydroxyhexanoyl-[acyl-carrier protein] + CoA ⇌ Acyl carrier protein + (R)-Hydroxyhexanoyl-CoA  (cytosol)

5. 3 Hydroxyacyl ACPCoA Transacylase
   (R)-3-Hydroxyoctanoyl-[acyl-carrier protein] + CoA ⇌ Acyl carrier protein + (R)-Hydroxyoctanoyl-CoA  (cytosol)

6. PHAPC80
   (R)-Hydroxyoctanoyl-CoA + Medium-chain length Polyhydroxyalkanoate growing. → CoA + C8:0-Medium-chain length Polyhydroxyalkanoate.  (cytosol)
   Genes: WP_019622242.1

7. DPHAPC80
   CoA + C8:0-Medium-chain length Polyhydroxyalkanoate. → (R)-Hydroxyoctanoyl-CoA + Medium-chain length Polyhydroxyalkanoate growing.  (cytosol)

8. 3R  3 Hydroxyacyl CoANADP oxidoreductase, EC 1.1.1.36
   3-Oxooctanoyl-CoA + H+ + NADPH ⇌ NADP+ + (R)-Hydroxyoctanoyl-CoA  (cytosol)
   Genes: WP_019621821.1

9. PHAPC100
   (R)-Hydroxydecanoyl-CoA + Medium-chain length Polyhydroxyalkanoate growing. → CoA + C10:0-Medium-chain length Polyhydroxyalkanoate.  (cytosol)
   Genes: WP_019622242.1

10. DPHAPC100
   CoA + C10:0-Medium-chain length Polyhydroxyalkanoate. → (R)-Hydroxydecanoyl-CoA + Medium-chain length Polyhydroxyalkanoate growing.  (cytosol)

11. 3R  3 Hydroxyacyl CoANADP oxidoreductase, EC 1.1.1.36
   3-Oxodecanoyl-CoA + H+ + NADPH ⇌ NADP+ + (R)-Hydroxydecanoyl-CoA  (cytosol)
   Genes: WP_019621821.1

12. PHAPC120
   (R)-3-Hydroxydodecanoyl-CoA + Medium-chain length Polyhydroxyalkanoate growing. → CoA + C12:0-Medium-chain length Polyhydroxyalkanoate.  (cytosol)
   Genes: WP_019622242.1

13. DPHAPC120
   CoA + C12:0-Medium-chain length Polyhydroxyalkanoate. → (R)-3-Hydroxydodecanoyl-CoA + Medium-chain length Polyhydroxyalkanoate growing.  (cytosol)

14. R  Hydroxyacyl CoANADP oxidoreductase
   3-Oxododecanoyl-CoA + H+ + NADPH ⇌ NADP+ + (R)-3-Hydroxydodecanoyl-CoA  (cytosol)
   Genes: WP_019621821.1

15. PHAPC121
   (R)-Hydroxydodecanoyl-5-en-CoA + Medium-chain length Polyhydroxyalkanoate growing. → CoA + C12:1-Medium-chain length Polyhydroxyalkanoate.  (cytosol)
   Genes: WP_019622242.1

16. DPHAPC121
   CoA + C12:1-Medium-chain length Polyhydroxyalkanoate. → (R)-Hydroxydodecanoyl-5-en-CoA + Medium-chain length Polyhydroxyalkanoate growing.  (cytosol)

17. PHAPC140
   (R)-3-hydroxytetradecanoyl-coa + Medium-chain length Polyhydroxyalkanoate growing. → CoA + C14:0-Medium-chain length Polyhydroxyalkanoate.  (cytosol)
   Genes: WP_019622242.1

18. DPHAPC140
   CoA + C14:0-Medium-chain length Polyhydroxyalkanoate. → (R)-3-hydroxytetradecanoyl-coa + Medium-chain length Polyhydroxyalkanoate growing.  (cytosol)

19. 3R  3 Hydroxyacyl CoANADP oxidoreductase, EC 1.1.1.36
   3-Oxotetradecanoyl-CoA + H+ + NADPH ⇌ NADP+ + (R)-3-hydroxytetradecanoyl-coa  (cytosol)
   Genes: WP_019621821.1

20. PHAPC141
   (R)-3-hydroxy-cis-myristol-7-eoyl-CoA + Medium-chain length Polyhydroxyalkanoate growing. → CoA + C14:1-Medium-chain length Polyhydroxyalkanoate.  (cytosol)
   Genes: WP_019622242.1

21. DPHAPC141
   CoA + C14:1-Medium-chain length Polyhydroxyalkanoate. → (R)-3-hydroxy-cis-myristol-7-eoyl-CoA + Medium-chain length Polyhydroxyalkanoate growing.  (cytosol)

22. PHAPC60
   (R)-Hydroxyhexanoyl-CoA + Medium-chain length Polyhydroxyalkanoate growing. → CoA + C6:0-Medium-chain length Polyhydroxyalkanoate  (cytosol)
   Genes: WP_019622242.1

23. DPHAPC60
   CoA + C6:0-Medium-chain length Polyhydroxyalkanoate → (R)-Hydroxyhexanoyl-CoA + Medium-chain length Polyhydroxyalkanoate growing.  (cytosol)

24. 3R  3 Hydroxyacyl CoANADP oxidoreductase, EC 1.1.1.36
   3-Oxohexanoyl-CoA + H+ + NADPH ⇌ NADP+ + (R)-Hydroxyhexanoyl-CoA  (cytosol)
   Genes: WP_019621821.1

Subsystem: PHAs Metabolism